Polypeptide chain elongation in Polynucleobacter arcticus

Class: Protein biosynthesis. Proteins placed by automatic annotation (unreviewed entries).

Other members. Genes: efp (DN92_07940, A0A6M9PKC4)
